One subsystem of EMBL GEMs Sphingomonas mucosissima DSM 17494, a genome-scale metabolic model of Sphingomonas mucosissima DSM 17494: 17 reactions and 14 genes.
The model file names no subsystems; reactions are grouped by the subsystem or pathway that their identifiers have in BiGG, VMH, KEGG or MetaCyc, so a group may be only a fragment of its pathway.

1. Acetolactate synthase, EC 2.2.1.6
   H+ + 2 Pyruvate => (S)-2-Acetolactate + CO2  (cytosol)
   Genes: WP_088332373.1 and WP_088332375.1

2. Ketol-acid reductoisomerase (2,3-dihydroxy-3-methylbutanoate), EC 1.1.1.86
   (R)-2,3-Dihydroxy-3-methylbutanoate + NADP+ <=> (S)-2-Acetolactate + H+ + NADPH  (cytosol)
   Genes: WP_088332371.1

3. Dihydroxy-acid dehydratase (2,3-dihydroxy-3-methylbutanoate), EC 4.2.1.9
   (R)-2,3-Dihydroxy-3-methylbutanoate => 3-Methyl-2-oxobutanoate + H2O  (cytosol)
   Genes: WP_088333783.1 or WP_088334460.1

4. 2-isopropylmalate synthase, EC 2.3.3.13
   3-Methyl-2-oxobutanoate + Acetyl-CoA + H2O => 3-Carboxy-3-hydroxy-4-methylpentanoate + CoA + H+  (cytosol)
   Genes: WP_088332363.1

5. 2-isopropylmalate hydratase, EC 4.2.1.33
   2-Isopropylmaleate + H2O <=> 3-Carboxy-3-hydroxy-4-methylpentanoate  (cytosol)
   Genes: WP_088330926.1 or (WP_088330924.1 and WP_088330926.1)

6. Valine dehydrogenase, EC 1.4.1.23, 1.4.1.9
   H2O + NAD+ + L-Valine <=> 3-Methyl-2-oxobutanoate + H+ + NADH + Ammonium  (cytosol)
   Genes: WP_088332032.1

7. Valine transaminase, EC 2.6.1.6
   2-Oxoglutarate + L-Valine <=> 3-Methyl-2-oxobutanoate + L-Glutamate  (cytosol)
   Genes: WP_088332102.1 or WP_088334684.1

8. Isoleucine transaminase, EC 2.6.1.42
   2-Oxoglutarate + L-Isoleucine <=> (S)-3-Methyl-2-oxopentanoate + L-Glutamate  (cytosol)
   Genes: WP_088332102.1

9. Leucine transaminase, EC 2.6.1.67
   2-Oxoglutarate + L-Leucine <=> 4-Methyl-2-oxopentanoate + L-Glutamate  (cytosol)
   Genes: WP_088332102.1 or WP_088334684.1

10. L leucine dehydrogenase, EC 1.4.1.9
   H2O + L-Leucine + NAD+ <=> 4-Methyl-2-oxopentanoate + H+ + NADH + Ammonium  (cytosol)
   Genes: WP_088332032.1

11. 3-isopropylmalate dehydrogenase, EC 1.1.1.85
   3-Carboxy-2-hydroxy-4-methylpentanoate + NAD+ => 3-Carboxy-4-methyl-2-oxopentanoate + H+ + NADH  (cytosol)
   Genes: WP_088333536.1

12. 2-Oxo-4-methyl-3-carboxypentanoate decarboxylation, EC 1.1.1.85
   3-Carboxy-4-methyl-2-oxopentanoate + H+ => 4-Methyl-2-oxopentanoate + CO2  (cytosol)
   Genes: WP_088333536.1 (can also be spontaneous)

13. 3-isopropylmalate dehydratase, EC 4.2.1.33
   3-Carboxy-2-hydroxy-4-methylpentanoate <=> 2-Isopropylmaleate + H2O  (cytosol)
   Genes: WP_088330926.1 or (WP_088330924.1 and WP_088330926.1)

14. L-threonine deaminase, EC 4.3.1.19
   L-Threonine => 2-Oxobutanoate + Ammonium  (cytosol)
   Genes: WP_088331215.1 or WP_088334787.1

15. 2-aceto-2-hydroxybutanoate synthase, EC 2.2.1.6
   2-Oxobutanoate + H+ + Pyruvate => (S)-2-Aceto-2-hydroxybutanoate + CO2  (cytosol)
   Genes: WP_088332373.1 and WP_088332375.1

16. Ketol-acid reductoisomerase (2-Acetolactate), EC 1.1.1.86
   (S)-2-Aceto-2-hydroxybutanoate + H+ + NADPH <=> (R)-2,3-Dihydroxy-3-methylpentanoate + NADP+  (cytosol)
   Genes: WP_088332371.1

17. Dihydroxy-acid dehydratase (2,3-dihydroxy-3-methylpentanoate), EC 4.2.1.9
   (R)-2,3-Dihydroxy-3-methylpentanoate => (S)-3-Methyl-2-oxopentanoate + H2O  (cytosol)
   Genes: WP_088333783.1 or WP_088334460.1

Genes: WP_088332373.1, WP_088332375.1, WP_088333783.1, WP_088334460.1, WP_088332102.1, WP_088333536.1, WP_088330926.1, WP_088330924.1, WP_088332363.1, WP_088332371.1, WP_088334684.1, WP_088332032.1, WP_088331215.1, WP_088334787.1

Subsystem: Valine, leucine, and isoleucine metabolism